L-isoleucine degradation I

Organism: Setaria italica
Source: SetariaCyc table of 20230103 (computationally predicted pathway/genome database)

Reaction steps:
1. L-isoleucine + 2-oxoglutarate => L-glutamate + (3S)-3-methyl-2-oxopentanoate (EC 2.6.1.42; BRANCHED-CHAINAMINOTRANSFERILEU-RXN)
   no enzyme is linked to this step in the database
2. (3S)-3-methyl-2-oxopentanoate + NAD+ + coenzyme A <=> 2-methylbutanoyl-CoA + NADH + CO2 (EC 1.2.1.25; 2KETO-3METHYLVALERATE-RXN)
   no enzyme is linked to this step in the database
3. 2-methylbutanoyl-CoA + an oxidized electron-transfer flavoprotein + H+ => (E)-2-methylcrotonoyl-CoA + a reduced electron-transfer flavoprotein (EC 1.3.8.5; 2-METHYLACYL-COA-DEHYDROGENASE-RXN)
   no enzyme is linked to this step in the database
4. (E)-2-methylcrotonoyl-CoA + H2O => (2S,3S)-3-hydroxy-2-methylbutanoyl-CoA (EC 4.2.1.17; TIGLYLCOA-HYDROXY-RXN)
   no enzyme is linked to this step in the database
5. NAD+ + (2S,3S)-3-hydroxy-2-methylbutanoyl-CoA => H+ + NADH + 2-methylacetoacetyl-CoA (EC 1.1.1.178; 1.1.1.178-RXN)
   no enzyme is linked to this step in the database
6. 2-methylacetoacetyl-CoA + coenzyme A <=> propanoyl-CoA + acetyl-CoA (EC 2.3.1.16; METHYLACETOACETYLCOATHIOL-RXN)
   no enzyme is linked to this step in the database

Identifier: ILEUDEG-PWY
Pathway class: L-isoleucine Degradation
Linked pathways: propanoyl-CoA -> propanoyl CoA degradation I
Evidence in the reference record: computational

Summary (from the reference record of this pathway):
In plants the branched-chain amino acids, leucine, isoleucine and valine, can be broken down. The end products of the catabolic pathways, acetyl-CoA, propionyl-CoA and acetoacetate, enter the TCA cycle to generate energy. The branched-chain amino acids promote their own degradations, but only during seed germination, senescence, or under sugar starvation. It suggests the degradation pathways provide alternative carbon sources for the plant during severe conditions. In addition, the branched-chain amino acids and their derived alpha-keto acids are cytotoxic. Thus the degradation pathways may be an important detoxification mechanism to prevent their build-up. Degradation of the three branched-chain amino acids shares the same enzymes for the initial steps. All the Arabidopsis enzymes for leucine degradation have been detected in mitochondria [PMID 14764908], suggesting a mitochondrial location of the pathway. A few later step enzymes for isoleucine and valine degradation were not detected in this organelle. Rather, they were found in peroxisomes. It is possible that the degradation of isoleucine and valine spans mitochondria and peroxisomes in Arabidopsis [PMID 14764908]. In some other plants including mung bean and sunflower, isolated peroxisomes can convert labeled branched-chain amino acids to propionyl- and acetyl-CoAs. It indicates peroxisomes could be the sole location of branched-chain amino acid degradation pathways in certain species [PMID 16666252, 16667190].
